Disease: Hypospadias 1, X-Linked
Species: Mus musculus
Database: Rat Genome Database disease ontology annotations
Identifier: DOID:9000779
Synonyms: Hysp1
Parent terms: is a X-linked monogenic disease; is a hypospadias
Evidence codes: ISO sequence orthology

Genes annotated directly (1):
- Ar (androgen receptor): ISO from CTD; ISO from OMIM; ISO from ClinVar PMID:17970778
